Organism: Oryzomicrobium terrae. Proteins placed by automatic annotation (unreviewed entries).

Sub-pathway: D-glyceraldehyde 3-phosphate and glycerone phosphate from D-glucose
Step 2 of 4: glucose-6-phosphate isomerase (EC 5.3.1.9). Genes: pgi (OTERR_26980, A0A5C1EBU6)
  alpha-D-glucose 6-phosphate = beta-D-fructose 6-phosphate [RHEA:11816]
Step 3 of 4: diphosphate--fructose-6-phosphate 1-phosphotransferase (EC 2.7.1.90). Genes: pfkA (OTERR_21400, A0A5C1E9G9)
  beta-D-fructose 6-phosphate + diphosphate = beta-D-fructose 1,6-bisphosphate + phosphate + H(+) [RHEA:13613]
Step 4 of 4: fructose-bisphosphate aldolase (EC 4.1.2.13). Genes: fbaA (OTERR_26020, A0A5C1ECR9)
  beta-D-fructose 1,6-bisphosphate = D-glyceraldehyde 3-phosphate + dihydroxyacetone phosphate [RHEA:14729]

Sub-pathway: D-glyceraldehyde 3-phosphate from glycerone phosphate
Step 1 of 1: triose-phosphate isomerase (EC 5.3.1.1). Genes: tpiA (OTERR_10970, A0A5C1E6T9)
  D-glyceraldehyde 3-phosphate = dihydroxyacetone phosphate [RHEA:18585]

Sub-pathway: pyruvate from D-glyceraldehyde 3-phosphate
Step 2 of 5: phosphoglycerate kinase (EC 2.7.2.3). Genes: pgk (OTERR_25910, A0A5C1ED20)
  (2R)-3-phosphoglycerate + ATP = (2R)-3-phospho-glyceroyl phosphate + ADP [RHEA:14801]
Step 3 of 5: phosphoglycerate mutase (2,3-diphosphoglycerate-dependent) (EC 5.4.2.11); phosphoglycerate mutase (2,3-diphosphoglycerate-independent) (EC 5.4.2.12). Genes: gpmA (OTERR_04950, A0A5C1E4X4)
  (2R)-2-phosphoglycerate = (2R)-3-phosphoglycerate [RHEA:15901]
Step 4 of 5: phosphopyruvate hydratase (EC 4.2.1.11). Genes: eno (OTERR_13390, A0A5C1E866)
  (2R)-2-phosphoglycerate = phosphoenolpyruvate + H2O [RHEA:10164]
Step 5 of 5: pyruvate kinase (EC 2.7.1.40). Genes: pykA (OTERR_25990, A0A5C1EBF0)
  pyruvate + ATP = phosphoenolpyruvate + ADP + H(+) [RHEA:18157]

Pathway: glycolysis (carbohydrate degradation) in Oryzomicrobium terrae.
